A KEGG organism pathway
Organism: Phocoenobacter skyensis (Prokaryotes > Bacteria > other Gammaproteobacteria > Phocoenobacter)
Genes are placed on KEGG's reference pathway by orthology. The organism may not use every step.

[Reactions]
* Amylose <=> Starch (R02110, EC 2.4.1.18). Catalysed by 1,4-alpha-glucan branching enzyme: A6B44_10700.
* D-Glucose 1-phosphate => UDP-glucose. UTP + D-Glucose 1-phosphate <=> Diphosphate + UDP-glucose (R00289, EC 2.7.7.9). Catalysed by UTP--glucose-1-phosphate uridylyltransferase: A6B44_04565.
* Starch => D-Glucose 1-phosphate. Starch + Orthophosphate <=> Amylose + D-Glucose 1-phosphate (R02111, EC 2.4.1.1). Catalysed by glycogen phosphorylase: A6B44_01330; 4-alpha-glucanotransferase: A6B44_02405.
* D-Glucose 6-phosphate <=> D-Fructose 6-phosphate (R00771, EC 5.3.1.9). Catalysed by glucose-6-phosphate isomerase: A6B44_07830.
* alpha,alpha-Trehalose => alpha,alpha'-Trehalose 6-phosphate. alpha,alpha-Trehalose + Protein N(pi)-phospho-L-histidine <=> alpha,alpha'-Trehalose 6-phosphate + Protein histidine (R02780, EC 2.7.1.201). Catalysed by sugar PTS system EIIA component: A6B44_08175.
* Cellobiose => 6-Phospho-beta-D-glucosyl-(1,4)-D-glucose. Protein N(pi)-phospho-L-histidine + Cellobiose <=> Protein histidine + 6-Phospho-beta-D-glucosyl-(1,4)-D-glucose (R11172, EC 2.7.1.205). Catalysed by cellobiose PTS system EIIA component: A6B44_09180; cellobiose PTS system EIIB component: A6B44_09185; cellobiose PTS system EIIC component: A6B44_02895, A6B44_09195.
* 6-Phospho-beta-D-glucosyl-(1,4)-D-glucose => D-Glucose 6-phosphate + D-Glucose. 6-Phospho-beta-D-glucosyl-(1,4)-D-glucose + H2O <=> D-Glucose + D-Glucose 6-phosphate (R00839, EC 3.2.1.86). Catalysed by 6-phospho-beta-glucosidase: A6B44_09205.
* Maltose => Maltose 6'-phosphate. Protein N(pi)-phospho-L-histidine + Maltose <=> Protein histidine + Maltose 6'-phosphate (R04111, EC 2.7.1.208). Catalysed by alpha-glucoside PTS system EIICB component: A6B44_02430; sugar PTS system EIIA component: A6B44_08175.
* Maltose => D-Glucose + Amylose. Amylose + n D-Glucose <=> n Maltose (R05196, EC 2.4.1.25). Catalysed by 4-alpha-glucanotransferase: A6B44_02405.
* D-Fructose => D-Fructose 6-phosphate. ATP + D-Fructose <=> ADP + D-Fructose 6-phosphate (R00760, EC 2.7.1.4). Catalysed by fructokinase: A6B44_09345.
* Sucrose => Sucrose 6-phosphate. Sucrose + Protein N(pi)-phospho-L-histidine <=> Sucrose 6-phosphate + Protein histidine (R00811, EC 2.7.1.211). Catalysed by sucrose PTS system EIIBCA or EIIBC component: A6B44_09460.

This pathway is Starch and sucrose metabolism - Phocoenobacter skyensis.
KEGG pathway psky00500
Class: Metabolism > Carbohydrate metabolism
